EMBL GEMs Mesorhizobium alhagi CCNWXJ12 2: Transport
Organism: Mesorhizobium alhagi CCNWXJ12 2
74 reactions and 114 genes.
The model file names no subsystems; reactions are grouped by the subsystem or pathway that their identifiers have in BiGG, VMH, KEGG or MetaCyc, so a group may be only a fragment of its pathway.

1. 2 Phosphoglycolate transport inout via proton symport (2PGLYCt6)
   H+ [extracellular space] + 2-Phosphoglycolate [extracellular space] ⇌ 2-Phosphoglycolate [cytosol] + H+ [cytosol]

2. 3  AMP transport inout via proton symport (3AMPt6)
   3'-AMP [extracellular space] + H+ [extracellular space] ⇌ H+ [cytosol] + 3'-AMP [cytosol]

3. 3  CMP transport in via proton symport (3CMPt6)
   3'-cmp [extracellular space] + H+ [extracellular space] ⇌ H+ [cytosol] + 3'-cmp [cytosol]

4. Guanosine 3  phsophate transport inout via proton symport (3GMPt6)
   3'-GMP [extracellular space] + H+ [extracellular space] ⇌ H+ [cytosol] + 3'-GMP [cytosol]

5. 3  UMP transport in via proton symport (3UMPt6)
   3'-UMP [extracellular space] + H+ [extracellular space] ⇌ H+ [cytosol] + 3'-UMP [cytosol]

6. L-arabinose transport via ABC system (ARBabc), EC 3.6.3.17
   ATP [cytosol] + H2O [cytosol] + L-Arabinose [extracellular space] → ADP [cytosol] + L-Arabinose [cytosol] + H+ [cytosol] + Phosphate [cytosol]
   Genes: WP_008836400.1 or (WP_008836967.1 and WP_008836968.1 and WP_008837311.1)

7. L-arabinose transport via proton symport (ARBt2r)
   L-Arabinose [extracellular space] + H+ [extracellular space] ⇌ L-Arabinose [cytosol] + H+ [cytosol]
   Genes: WP_008834091.1

8. Butanesulfonate transport via ABC system (BUTSabc)
   ATP [cytosol] + H2O [cytosol] + Butanesulfonate [extracellular space] → ADP [cytosol] + H+ [cytosol] + Phosphate [cytosol] + Butanesulfonate [cytosol]
   Genes: WP_008836917.1 and WP_008838253.1 and WP_008839028.1

9. Calcium efflux  via ABC system (CA2abc1), EC 3.6.3, 3.6.3.8
   ATP [cytosol] + Calcium [cytosol] + H2O [cytosol] → ADP [cytosol] + H+ [cytosol] + Phosphate [cytosol] + Calcium [extracellular space]
   Genes: WP_008837477.1

10. Cadmium transport out via ABC system (CD2abc1), EC 3.6.3.46
   ATP [cytosol] + Cadmium [cytosol] + H2O [cytosol] → ADP [cytosol] + H+ [cytosol] + Phosphate [cytosol] + Cadmium [extracellular space]
   Genes: WP_008839819.1

11. Citrate transport in via Ni complex (CITt12)
   Citrate [extracellular space] + H+ [extracellular space] + Nickel [extracellular space] → Citrate [cytosol] + H+ [cytosol] + Nickel [cytosol]

12. Citrate transport in via Zn complex (CITt15)
   Citrate [extracellular space] + H+ [extracellular space] + Zinc [extracellular space] → Citrate [cytosol] + H+ [cytosol] + Zinc [cytosol]

13. Cobalt (Co+2) transport via diffusion (extracellular to cytoplasm) (COBALTt5)
   Co2+ [cytosol] ⇌ Co2+ [extracellular space]
   Genes: WP_008834072.1

14. Diacetyl transport out via proton antiport (DACTt3)
   H+ [extracellular space] + Diacetyl [cytosol] → H+ [cytosol] + Diacetyl [extracellular space]

15. D-alanine transport via proton symport (DALAt2r)
   D-Alanine [extracellular space] + H+ [extracellular space] ⇌ D-Alanine [cytosol] + H+ [cytosol]
   Genes: WP_008833924.1

16. Dextrin transport in via proton symport (DEXTRINt2)
   H+ [extracellular space] + Dextrin [extracellular space] → H+ [cytosol] + Dextrin [cytosol]

17. Dipeptide transport via ABC system  cgly (DIPEPabc15)
   ATP [cytosol] + H2O [cytosol] + Cys-Gly [extracellular space] → ADP [cytosol] + Cys-Gly [cytosol] + H+ [cytosol] + Phosphate [cytosol]
   Genes: WP_008834028.1 and WP_008837267.1 and WP_008840172.1 and WP_040588277.1

18. 1-deoxy-d-xyluose transport (DXYLUDtex)
   1-deoxy-D-xylulose [extracellular space] ⇌ 1-deoxy-D-xylulose [periplasm]

19. Ethanolamine transport inout via proton symport (ETHAt6)
   Ethanolamine [extracellular space] + H+ [extracellular space] → Ethanolamine [cytosol] + H+ [cytosol]
   Genes: WP_040585845.1

20. Ethanesulfonate transport via ABC system (ETHSabc)
   ATP [cytosol] + H2O [cytosol] + Ethanesulfonate [extracellular space] → ADP [cytosol] + H+ [cytosol] + Phosphate [cytosol] + Ethanesulfonate [cytosol]
   Genes: WP_008836917.1 and WP_008838253.1 and WP_008839028.1

21. Iron (II) transport via ABC system (FE2abc)
   ATP [cytosol] + H2O [cytosol] + Fe2+ [extracellular space] → ADP [cytosol] + Fe2+ [cytosol] + H+ [cytosol] + Phosphate [cytosol]
   Genes: WP_008834704.1 or (WP_008836015.1 and WP_085984063.1)

22. Iron (III) transport via ABC system (FE3abc), EC 3.6.3.30
   ATP [cytosol] + H2O [cytosol] + Fe3+ [extracellular space] → ADP [cytosol] + Fe3+ [cytosol] + H+ [cytosol] + Phosphate [cytosol]
   Genes: WP_008836015.1 and WP_085984063.1

23. D-fructose transport via PEP:Pyr PTS (FRUpts)
   Phosphoenolpyruvate [cytosol] + D-Fructose [extracellular space] → D-Fructose 1-phosphate [cytosol] + Pyruvate [cytosol]
   Genes: WP_008833742.1

24. D-galactonate transport via proton symport, reversible (GALCTNt2r)
   D-Galactonate [extracellular space] + H+ [extracellular space] ⇌ D-Galactonate [cytosol] + H+ [cytosol]

25. D galactose transport in via proton symport (GALt2)
   D-Galactose [extracellular space] + H+ [extracellular space] → D-Galactose [cytosol] + H+ [cytosol]
   Genes: WP_008834091.1

26. D-glucose transport via ABC system (GLCabc), EC 3.6.3.17
   ATP [cytosol] + H2O [cytosol] + D-Glucose [extracellular space] → ADP [cytosol] + D-Glucose [cytosol] + H+ [cytosol] + Phosphate [cytosol]
   Genes: WP_008834332.1 and WP_008836401.1 and WP_008836402.1

27. L-glutamine transport via ABC system (GLNabc), EC 3.6.3.21
   ATP [cytosol] + H2O [cytosol] + L-Glutamine [extracellular space] → ADP [cytosol] + L-Glutamine [cytosol] + H+ [cytosol] + Phosphate [cytosol]
   Genes: (WP_008834543.1 and WP_008837204.1 and WP_008840277.1) or (WP_008834871.1 and WP_008834872.1 and WP_008838791.1)

28. L-glutamate transport via ABC system (GLUabc), EC 3.6.3.21
   ATP [cytosol] + H2O [cytosol] + L-Glutamate [extracellular space] → ADP [cytosol] + L-Glutamate [cytosol] + H+ [cytosol] + Phosphate [cytosol]
   Genes: WP_008837203.1 and WP_008838791.1

29. Glycine transport via ABC system (GLYabcpp)
   ATP [cytosol] + H2O [cytosol] + Glycine [periplasm] → ADP [cytosol] + Glycine [cytosol] + H+ [cytosol] + Phosphate [cytosol]
   Genes: (WP_008837541.1 and WP_008837542.1 and WP_008837543.1 and WP_040586825.1) or (WP_008833977.1 and WP_008833981.1 and WP_008836660.1 and WP_008836662.1 and WP_040586327.1)

30. Glycine betaine transport via ABC system (GLYBabc)
   ATP [cytosol] + H2O [cytosol] + Glycine betaine [extracellular space] → ADP [cytosol] + Glycine betaine [cytosol] + H+ [cytosol] + Phosphate [cytosol]
   Genes: WP_008835871.1 and WP_008837346.1 and WP_085983978.1

31. Glycine betaine transport via proton symport, reversible (GLYBt2r)
   Glycine betaine [extracellular space] + H+ [extracellular space] ⇌ Glycine betaine [cytosol] + H+ [cytosol]
   Genes: WP_008835697.1

32. Sn-Glycerol 3-phosphate transport via ABC system (GLYC3Pabc), EC 3.6.3.20
   ATP [cytosol] + H2O [cytosol] + Glycerol 3-phosphate [extracellular space] → ADP [cytosol] + Glycerol 3-phosphate [cytosol] + H+ [cytosol] + Phosphate [cytosol]
   Genes: (WP_008835836.1 and WP_008837657.1 and WP_008837659.1) or (WP_008835002.1 and WP_008835070.1 and WP_008835071.1 and WP_008835072.1)

33. Hexadecanoate transport via proton symport (HDCAt2)
   H+ [extracellular space] + Hexadecanoate (n-C16:0) [extracellular space] → H+ [cytosol] + Hexadecanoate (n-C16:0) [cytosol]
   Genes: WP_085984100.1

34. Hexadecanoate transport via proton symport (HDCAt2pp)
   H+ [periplasm] + Hexadecanoate (n-C16:0) [periplasm] → H+ [cytosol] + Hexadecanoate (n-C16:0) [cytosol]
   Genes: WP_008834489.1 or WP_085984100.1

35. Hexanesulfonate transport via ABC system (HEXSabc)
   ATP [cytosol] + H2O [cytosol] + Hexanesulfonate [extracellular space] → ADP [cytosol] + H+ [cytosol] + Phosphate [cytosol] + Hexanesulfonate [cytosol]
   Genes: WP_008836917.1 and WP_008838253.1 and WP_008839028.1

36. Indoleacetaldehyde transport  extracellular (ID3ACALDt)
   Indole 3 acetaldehyde [cytosol] ⇌ Indole 3 acetaldehyde [extracellular space]

37. Inositol transport in via proton symport (INSTt2)
   H+ [extracellular space] + Myo-Inositol [extracellular space] ⇌ H+ [cytosol] + Myo-Inositol [cytosol]

38. Isethionate transport via ABC system (ISTNTabc)
   ATP [cytosol] + H2O [cytosol] + Isethionate [extracellular space] → ADP [cytosol] + H+ [cytosol] + Phosphate [cytosol] + Isethionate [cytosol]
   Genes: WP_008836917.1 and WP_008838253.1 and WP_008839028.1

39. Potassium transport via uniport (facilitated diffusion) (Kt1)
   Potassium [extracellular space] → Potassium [cytosol]
   Genes: WP_008835184.1

40. Lactose transport via ABC system (import) (LCTSabc)
   ATP [cytosol] + H2O [cytosol] + Lactose [extracellular space] → ADP [cytosol] + H+ [cytosol] + Lactose [cytosol] + Phosphate [cytosol]
   Genes: (WP_008835819.1 and WP_008835820.1 and WP_008835821.1) or (WP_008837657.1 and WP_008840590.1 and WP_008840591.1)

41. L lysine transport out via proton antiport reversible (LYSt3r)
   L-Lysine [cytosol] + H+ [extracellular space] → H+ [cytosol] + L-Lysine [extracellular space]
   Genes: WP_040584492.1

42. D malate transport in via proton symport (MAL_Dt2)
   H+ [extracellular space] + D-Malate [extracellular space] → H+ [cytosol] + D-Malate [cytosol]

43. Maltose transport via ABC system (MALTabc), EC 3.6.3.19
   ATP [cytosol] + H2O [cytosol] + Maltose [extracellular space] → ADP [cytosol] + H+ [cytosol] + Maltose [cytosol] + Phosphate [cytosol]
   Genes: WP_008834332.1 and WP_008836401.1 and WP_008836402.1

44. MALTHPabc
   ATP [cytosol] + H2O [cytosol] + Maltoheptaose [extracellular space] → ADP [cytosol] + H+ [cytosol] + Maltoheptaose [cytosol] + Phosphate [cytosol]
   Genes: WP_008834332.1 and WP_008836401.1 and WP_008836402.1

45. Magnesium transport in/out via permease (no H+) (MGt5)
   Magnesium [extracellular space] → Magnesium [cytosol]
   Genes: WP_008834072.1 or WP_008836397.1

46. Methanesulfonate transport via ABC system (MSO3abc)
   ATP [cytosol] + H2O [cytosol] + Methanesulfonate [extracellular space] → ADP [cytosol] + H+ [cytosol] + Methanesulfonate [cytosol] + Phosphate [cytosol]
   Genes: WP_008836917.1 and WP_008838253.1 and WP_008839028.1

47. Sodium proton antiporter (H:NA is 2) (NAt3_2)
   Sodium [cytosol] + 2 H+ [extracellular space] → 2 H+ [cytosol] + Sodium [extracellular space]
   Genes: WP_008833758.1

48. O-antigen unit (O5) translocase (OAO5t3pp)
   H+ [periplasm] + Undecaprenyl diphosphate galactose-rhamnose-mannose-abequose-acetyl [cytosol] → H+ [cytosol] + Undecaprenyl diphosphate galactose-rhamnose-mannose-abequose-acetyl [periplasm]

49. O-antigen unit (O5) translocase (OAO5t3ex)
   Undecaprenyl diphosphate galactose-rhamnose-mannose-abequose-acetyl [periplasm] → Undecaprenyl diphosphate galactose-rhamnose-mannose-abequose-acetyl [extracellular space]

50. Octadecanoate transport via proton symport (OCDCAt2)
   H+ [extracellular space] + Octadecanoate (n-C18:0) [extracellular space] → H+ [cytosol] + Octadecanoate (n-C18:0) [cytosol]
   Genes: WP_085984100.1

51. Pdima translocase (PDIMAT)
   Phthiocerol dimycocerosate A (Mtb) [cytosol] → Phthiocerol dimycocerosate A (Mtb) [extracellular space]

52. Phosphate transport via ABC system (PIabc), EC 3.6.3.27
   ATP [cytosol] + H2O [cytosol] + Phosphate [extracellular space] → ADP [cytosol] + H+ [cytosol] + 2 Phosphate [cytosol]
   Genes: WP_008834929.1 or (WP_008834929.1 and WP_008840429.1 and WP_008840430.1 and WP_008840431.1)

53. L-proline transport via ABC system (PROabc)
   ATP [cytosol] + H2O [cytosol] + L-Proline [extracellular space] → ADP [cytosol] + H+ [cytosol] + Phosphate [cytosol] + L-Proline [cytosol]
   Genes: WP_008835869.1 and WP_008835870.1 and WP_008835871.1

54. Putrescine transport via ABC system (PTRCabc), EC 3.6.3.31
   ATP [cytosol] + H2O [cytosol] + Putrescine [extracellular space] → ADP [cytosol] + H+ [cytosol] + Phosphate [cytosol] + Putrescine [cytosol]
   Genes: (WP_008834966.1 and WP_008837181.1 and WP_008837183.1 and WP_008837350.1) or (WP_008838606.1 and WP_008838607.1 and WP_008838608.1 and WP_008838609.1) or (WP_008840634.1 and WP_008840635.1 and WP_008840636.1 and WP_008840637.1)

55. D-ribose transport via ABC system (RIBabc), EC 3.6.3.17
   ATP [cytosol] + H2O [cytosol] + D-Ribose [extracellular space] → ADP [cytosol] + H+ [cytosol] + Phosphate [cytosol] + D-Ribose [cytosol]
   Genes: (WP_008834332.1 and WP_008836401.1 and WP_008836402.1) or (WP_008837277.1 and WP_008837278.1 and WP_008837279.1 and WP_085983974.1)

56. L-rhamnose transport (ATP-dependent) (RMNabc)
   ATP [cytosol] + H2O [cytosol] + L-Rhamnose [extracellular space] → ADP [cytosol] + H+ [cytosol] + Phosphate [cytosol] + L-Rhamnose [cytosol]
   Genes: WP_008835264.1 and WP_008837296.1 and WP_008840599.1 and WP_008840600.1 and WP_040589486.1

57. L-serine transport via ABC system (periplasm) (SERabcpp)
   ATP [cytosol] + H2O [cytosol] + L-Serine [periplasm] → ADP [cytosol] + H+ [cytosol] + Phosphate [cytosol] + L-Serine [cytosol]
   Genes: WP_008833977.1 and WP_008833981.1 and WP_008836660.1 and WP_008836662.1 and WP_040586327.1

58. SKMt2
   H+ [extracellular space] + Shikimate [extracellular space] ⇌ H+ [cytosol] + Shikimate [cytosol]
   Genes: WP_008840703.1

59. Sulfate transport in via proton symport (SO4t2)
   H+ [extracellular space] + Sulfate [extracellular space] → H+ [cytosol] + Sulfate [cytosol]
   Genes: WP_008834124.1 or WP_008835507.1 or WP_008835817.1 or WP_008840533.1 or WP_085984123.1

60. Spermidine transport via ABC system (SPMDabc), EC 3.6.3.31
   ATP [cytosol] + H2O [cytosol] + Spermidine [extracellular space] → ADP [cytosol] + H+ [cytosol] + Phosphate [cytosol] + Spermidine [cytosol]
   Genes: (WP_008834966.1 and WP_008837181.1 and WP_008837183.1 and WP_008837350.1) or (WP_008840634.1 and WP_008840635.1 and WP_008840636.1 and WP_008840637.1)

61. Sulfur diffusion (St)
   Sulfur [extracellular space] ⇌ Sulfur [cytosol]
   Genes: none (spontaneous)

62. Sucrose ABC transporter (periplasm) (SUCRabcpp_syn)
   ATP [cytosol] + H2O [cytosol] + Sucrose [periplasm] → ADP [cytosol] + H+ [cytosol] + Phosphate [cytosol] + Sucrose [cytosol]
   Genes: WP_008833785.1 and WP_008833786.1 and WP_008833787.1 and WP_008835824.1

63. Sulfoacetate transport via ABC system (SULAabc)
   ATP [cytosol] + H2O [cytosol] + Sulfoacetate [extracellular space] → ADP [cytosol] + H+ [cytosol] + Phosphate [cytosol] + Sulfoacetate [cytosol]
   Genes: WP_008836917.1 and WP_008838253.1 and WP_008839028.1

64. Tartrate/succinate antiporter (TARTRt7)
   Succinate [cytosol] + L-tartrate [extracellular space] ⇌ L-tartrate [cytosol] + Succinate [extracellular space]

65. Taurine transport via ABC system (TAURabc), EC 3.6.3.36
   ATP [cytosol] + H2O [cytosol] + Taurine [extracellular space] → ADP [cytosol] + H+ [cytosol] + Phosphate [cytosol] + Taurine [cytosol]
   Genes: WP_008836917.1 and WP_008838253.1 and WP_008839028.1

66. Trehalose  transport via ABC system (TREabc)
   ATP [cytosol] + H2O [cytosol] + Trehalose [extracellular space] → ADP [cytosol] + H+ [cytosol] + Phosphate [cytosol] + Trehalose [cytosol]
   Genes: WP_008834332.1 and WP_008836401.1 and WP_008836402.1

67. Tetradecanoate transport via proton symport (TTDCAt2)
   H+ [extracellular space] + Tetradecanoate (n-C14:0) [extracellular space] → H+ [cytosol] + Tetradecanoate (n-C14:0) [cytosol]
   Genes: WP_085984100.1

68. Xylotriose ABC transport (XYL3abc)
   ATP [cytosol] + H2O [cytosol] + Xylotriose [extracellular space] → ADP [cytosol] + H+ [cytosol] + Phosphate [cytosol] + Xylotriose [cytosol]
   Genes: WP_008835839.1 and WP_008835840.1 and WP_008835841.1 and WP_008835842.1 and WP_008835843.1

69. D-xylose transport via ABC system (XYLabc)
   ATP [cytosol] + H2O [cytosol] + D-Xylose [extracellular space] → ADP [cytosol] + H+ [cytosol] + Phosphate [cytosol] + D-Xylose [cytosol]
   Genes: (WP_008834332.1 and WP_008836401.1 and WP_008836402.1) or (WP_008834684.1 and WP_008834685.1 and WP_008834933.1) or (WP_008834693.1 and WP_008834694.1 and WP_050898945.1) or (WP_008835264.1 and WP_008835265.1 and WP_008840599.1 and WP_008840600.1 and WP_040589486.1) or (WP_008835839.1 and WP_008835840.1 and WP_008835841.1 and WP_008835842.1 and WP_008835843.1)

70. Xylobiose ABC transport (XYLBabc)
   ATP [cytosol] + H2O [cytosol] + Xylobiose [extracellular space] → ADP [cytosol] + H+ [cytosol] + Phosphate [cytosol] + Xylobiose [cytosol]
   Genes: WP_008835839.1 and WP_008835840.1 and WP_008835841.1 and WP_008835842.1 and WP_008835843.1

71. Copper transport via ABC system (Cuabc), EC 3.6.3.4
   ATP [cytosol] + H2O [cytosol] + Cu2+ [extracellular space] → ADP [cytosol] + Cu2+ [cytosol] + H+ [cytosol] + Phosphate [cytosol]
   Genes: WP_008840723.1

72. Copper export via ATPase (Cut1), EC 3.6.3.4
   ATP [cytosol] + Cu2+ [cytosol] + H2O [cytosol] → ADP [cytosol] + H+ [cytosol] + Phosphate [cytosol] + Cu2+ [extracellular space]
   Genes: WP_008835180.1 or WP_008840723.1

73. Formate transport in via proton symport (FORt2)
   Formate [extracellular space] + H+ [extracellular space] → Formate [cytosol] + H+ [cytosol]
   Genes: WP_008840544.1

74. Formate transport via diffusion (FORti)
   Formate [cytosol] → Formate [extracellular space]
   Genes: WP_008840544.1

Genes: WP_008836400.1, WP_008836967.1, WP_008836968.1, WP_008837311.1, WP_008834091.1, WP_008836917.1, WP_008838253.1, WP_008839028.1, WP_008837477.1, WP_008839819.1, WP_008834072.1, WP_008840723.1, WP_008835180.1, WP_008833924.1, WP_008834028.1, WP_008837267.1, WP_008840172.1, WP_040588277.1, WP_040585845.1, WP_008834704.1, WP_008836015.1, WP_085984063.1, WP_008840544.1, WP_008833742.1, WP_008834332.1, WP_008836401.1, WP_008836402.1, WP_008834543.1, WP_008837204.1, WP_008840277.1, WP_008834871.1, WP_008834872.1, WP_008838791.1, WP_008837203.1, WP_008837541.1, WP_008837542.1, WP_008837543.1, WP_040586825.1, WP_008833977.1, WP_008833981.1, WP_008836660.1, WP_008836662.1, WP_040586327.1, WP_008835871.1, WP_008837346.1, WP_085983978.1, WP_008835697.1, WP_008835836.1, WP_008837657.1, WP_008837659.1, WP_008835002.1, WP_008835070.1, WP_008835071.1, WP_008835072.1, WP_085984100.1, WP_008834489.1, WP_008835184.1, WP_008835819.1, WP_008835820.1, WP_008835821.1, WP_008840590.1, WP_008840591.1, WP_040584492.1, WP_008836397.1, WP_008833758.1, WP_008834929.1, WP_008840429.1, WP_008840430.1, WP_008840431.1, WP_008835869.1, WP_008835870.1, WP_008834966.1, WP_008837181.1, WP_008837183.1, WP_008837350.1, WP_008838606.1, WP_008838607.1, WP_008838608.1, WP_008838609.1, WP_008840634.1, WP_008840635.1, WP_008840636.1, WP_008840637.1, WP_008837277.1, WP_008837278.1, WP_008837279.1, WP_085983974.1, WP_008835264.1, WP_008837296.1, WP_008840599.1, WP_008840600.1, WP_040589486.1, WP_008840703.1, WP_008834124.1, WP_008835507.1, WP_008835817.1, WP_008840533.1, WP_085984123.1, WP_008833785.1, WP_008833786.1, WP_008833787.1, WP_008835824.1, WP_008835839.1, WP_008835840.1, WP_008835841.1, WP_008835842.1, WP_008835843.1, WP_008834684.1, WP_008834685.1, WP_008834933.1, WP_008834693.1, WP_008834694.1, WP_050898945.1, WP_008835265.1